A KEGG organism pathway
Organism: Gymnogyps californianus (California condor) (Eukaryotes > Animals > Birds > Accipitriformes)
Genes are placed on KEGG's reference pathway by orthology. The organism may not use every step.

Reaction sequence 1 (genes listed for only part of it):
(1) UDP-glucose <=> UDP-glucuronate. UDP-glucose + H2O + 2 NAD+ <=> UDP-glucuronate + 2 NADH + 2 H+ (R00286, EC 1.1.1.22). Catalysed by UDPglucose 6-dehydrogenase: UGDH (127015390).
(2) UDP-glucuronate <=> beta-D-Glucuronoside. UDP-glucuronate + ROH <=> UDP + beta-D-Glucuronoside (R01383, EC 2.4.1.17). Catalysed by glucuronosyltransferase: 127016188, 127018364, 127018366, 127018368, 127018369, 127018370, 127018371, 127018735.
(3) beta-D-Glucuronoside => D-Glucuronate. H2O + beta-D-Glucuronoside <=> D-Glucuronate + Alcohol (R01478, EC 3.2.1.31). Catalysed by beta-glucuronidase: GUSB (127024448); klotho: KL (127029483).
(4) D-Glucuronate <=> L-Gulonate. Reaction R01481. No gene is listed for this step.
(5) L-Gulonate <=> 3-Dehydro-L-gulonate. L-Gulonate + NAD+ <=> 3-Dehydro-L-gulonate + NADH + H+ (R02640, EC 1.1.1.45). Catalysed by L-gulonate 3-dehydrogenase: CRYL1 (127020556).
(6) 3-Dehydro-L-gulonate <=> L-Xylulose. 3-Dehydro-L-gulonate <=> L-Xylulose + CO2 (R01905, EC 4.1.1.34). Catalysed by dehydro-L-gulonate decarboxylase: BKGD (127013643).
(7) L-Xylulose <=> Xylitol. Xylitol + NADP+ <=> L-Xylulose + NADPH + H+ (R01904, EC 1.1.1.10). Catalysed by L-xylulose reductase: DCXR (127024157).
(8) Xylitol <=> D-Xylulose. Xylitol + NAD+ <=> D-Xylulose + NADH + H+ (R01896, EC 1.1.1.14). Catalysed by L-iditol 2-dehydrogenase: SORD (127020531).
(9) D-Xylulose <=> D-Xylulose 5-phosphate. ATP + D-Xylulose <=> ADP + D-Xylulose 5-phosphate (R01639, EC 2.7.1.17). Catalysed by xylulokinase: XYLB (127013410).

Further reactions:
  D-Glucose 1-phosphate => UDP-glucose. UTP + D-Glucose 1-phosphate <=> Diphosphate + UDP-glucose (R00289, EC 2.7.7.9). Catalysed by UTP--glucose-1-phosphate uridylyltransferase: UGP2 (127015197).
  Xylitol <=> D-Xylose. Xylitol + NADP+ <=> D-Xylose + NADPH + H+ (R01431, EC 1.1.1.21). Catalysed by aldehyde reductase: 127029689, 127029690, 127029691, 127029692, 127029694.
  D-Ribulose 5-phosphate <=> D-Xylulose 5-phosphate (R01529, EC 5.1.3.1). Catalysed by ribulose-phosphate 3-epimerase: RPE (127018737).
  D-Ribulose <=> D-Ribulose 5-phosphate. ATP + D-Ribulose <=> ADP + D-Ribulose 5-phosphate (R01526, EC 2.7.1.47). Catalysed by D-ribulokinase: FGGY (127018966).
  L-Arabitol <=> L-Arabinose. L-Arabitol + NAD+ <=> L-Arabinose + NADH + H+ (R01758, EC 1.1.1.21). Catalysed by aldehyde reductase: 127029689, 127029690, 127029691, 127029692, 127029694.
  L-Arabitol <=> L-Arabinose. L-Arabitol + NADP+ <=> L-Arabinose + NADPH + H+ (R01759, EC 1.1.1.21). Catalysed by aldehyde reductase: 127029689, 127029690, 127029691, 127029692, 127029694.
  D-Ribitol 5-phosphate <=> CDP-ribitol. CTP + D-Ribitol 5-phosphate <=> Diphosphate + CDP-ribitol (R02921, EC 2.7.7.40). Catalysed by D-ribitol-5-phosphate cytidylyltransferase: CRPPA (127012692).

This pathway is Pentose and glucuronate interconversions - Gymnogyps californianus (California condor).
KEGG pathway gcl00040
Class: Metabolism > Carbohydrate metabolism
